Organism: Aquilegia oxysepala
Source: MapMan bin assignment (PLAZA 5.0)

Genes assigned to this bin (1):
- Aqoxy1G00490

MapMan bin: Photosynthesis > photophosphorylation > photosystem II > repair and reassembly cycle > assembly factor (MET1)
Identifier: 1.1.1.4.7
Parent bin: Photosynthesis > photophosphorylation > photosystem II > repair and reassembly cycle
